Organism: Bifidobacterium avesanii. Proteins placed by automatic annotation (unreviewed entries).

Sub-pathway: nicotinate D-ribonucleotide from nicotinate
Step 1 of 1: nicotinate phosphoribosyltransferase (EC 6.3.4.21). Genes: GFD22_02090 (A0A7K3TFC1)
  5-phospho-alpha-D-ribose 1-diphosphate + nicotinate + ATP + H2O = nicotinate beta-D-ribonucleotide + ADP + phosphate + diphosphate [RHEA:36163]

Sub-pathway: deamido-NAD(+) from nicotinate D-ribonucleotide
Step 1 of 1: nicotinate-nucleotide adenylyltransferase (EC 2.7.7.18). Genes: nadD (GFD22_00775, A0A7K3TEL9)
  nicotinate beta-D-ribonucleotide + ATP + H(+) = deamido-NAD(+) + diphosphate [RHEA:22860]

Sub-pathway: NAD(+) from deamido-NAD(+) (L-Gln route)
Step 1 of 1: NAD(+) synthase (glutamine-hydrolyzing) (EC 6.3.5.1). Genes: nadE (GFD22_05655, A0A7K3TIC6)
  deamido-NAD(+) + L-glutamine + ATP + H2O = L-glutamate + AMP + diphosphate + NAD(+) + H(+) [RHEA:24384]

Pathway: NAD(+) biosynthesis (cofactor biosynthesis) in Bifidobacterium avesanii.
